Regulon: Peaxi162Scf00128g01417 targets (part 2 of 2)
Species: Petunia axillaris
Database: PlantRegMap
Method: promoter scan with the factor's binding motif, no further support

Genes with the motif in their promoter, continued:
Peaxi162Scf00274g00122, Peaxi162Scf00274g00342, Peaxi162Scf00274g00627, Peaxi162Scf00274g00827, Peaxi162Scf00274g00855, Peaxi162Scf00274g00859, Peaxi162Scf00276g00130, Peaxi162Scf00276t00101, Peaxi162Scf00280g00014, Peaxi162Scf00282g00514, Peaxi162Scf00284g00121, Peaxi162Scf00284g00619, Peaxi162Scf00284g00719, Peaxi162Scf00284g01041, Peaxi162Scf00284g01047, Peaxi162Scf00285g00006, Peaxi162Scf00285g00011, Peaxi162Scf00285g00311, Peaxi162Scf00285g00512, Peaxi162Scf00286g00116, Peaxi162Scf00286g00326, Peaxi162Scf00286g00335, Peaxi162Scf00286g00727, Peaxi162Scf00286g00937, Peaxi162Scf00286g01046,
Peaxi162Scf00289g00074, Peaxi162Scf00289g00112, Peaxi162Scf00290g00001, Peaxi162Scf00290g00615, Peaxi162Scf00293g00816, Peaxi162Scf00293t00051, Peaxi162Scf00294g00210, Peaxi162Scf00294g00627, Peaxi162Scf00295g00097, Peaxi162Scf00297g01017, Peaxi162Scf00298g00058, Peaxi162Scf00298g00105, Peaxi162Scf00299g00082, Peaxi162Scf00299g00534, Peaxi162Scf00299g00850, Peaxi162Scf00299g01125, Peaxi162Scf00299g01126, Peaxi162Scf00299g10019, Peaxi162Scf00300g00017, Peaxi162Scf00300g00828, Peaxi162Scf00301g00128, Peaxi162Scf00303g00004, Peaxi162Scf00303g00058, Peaxi162Scf00304g00011, Peaxi162Scf00304g00085,
Peaxi162Scf00304g00616, Peaxi162Scf00304g01019, Peaxi162Scf00305g00081, Peaxi162Scf00305g00106, Peaxi162Scf00306g00059, Peaxi162Scf00307g00011, Peaxi162Scf00309g00027, Peaxi162Scf00309g00121, Peaxi162Scf00309g00331, Peaxi162Scf00309g00810, Peaxi162Scf00310g00073, Peaxi162Scf00310g00515, Peaxi162Scf00311g01314, Peaxi162Scf00312g00612, Peaxi162Scf00313g00818, Peaxi162Scf00314g00041, Peaxi162Scf00314g00096, Peaxi162Scf00314g00323, Peaxi162Scf00314g00540, Peaxi162Scf00314g00628, Peaxi162Scf00314g00825, Peaxi162Scf00315g00099, Peaxi162Scf00316g00086, Peaxi162Scf00316g00526, Peaxi162Scf00317g00022,
Peaxi162Scf00317g00115, Peaxi162Scf00318g00062, Peaxi162Scf00319g00521, Peaxi162Scf00321g00008, Peaxi162Scf00321g00041, Peaxi162Scf00321g00124, Peaxi162Scf00324g00032, Peaxi162Scf00324g00334, Peaxi162Scf00326g00321, Peaxi162Scf00326g00710, Peaxi162Scf00327g00612, Peaxi162Scf00329g00813, Peaxi162Scf00329g00939, Peaxi162Scf00329g00942, Peaxi162Scf00332g00430, Peaxi162Scf00332g00771, Peaxi162Scf00333g00033, Peaxi162Scf00333t00052, Peaxi162Scf00333t00054, Peaxi162Scf00334g00098, Peaxi162Scf00335g00009, Peaxi162Scf00335g01514, Peaxi162Scf00336g00132, Peaxi162Scf00336g00172, Peaxi162Scf00337g00313,
Peaxi162Scf00337g00623, Peaxi162Scf00338g00422, Peaxi162Scf00339g00079, Peaxi162Scf00339g00098, Peaxi162Scf00341g00819, Peaxi162Scf00342g00025, Peaxi162Scf00342g00113, Peaxi162Scf00342g01217, Peaxi162Scf00342g01333, Peaxi162Scf00344g01511, Peaxi162Scf00345g00811, Peaxi162Scf00345g01013, Peaxi162Scf00346g00005, Peaxi162Scf00347g00014, Peaxi162Scf00347g00042, Peaxi162Scf00347g00058, Peaxi162Scf00347g00616, Peaxi162Scf00347g01022, Peaxi162Scf00348g00214, Peaxi162Scf00348t00091, Peaxi162Scf00349g00066, Peaxi162Scf00350g00103, Peaxi162Scf00351g00122, Peaxi162Scf00351g00322, Peaxi162Scf00357g00076,
Peaxi162Scf00357g00524, Peaxi162Scf00357g00622, Peaxi162Scf00357g00724, Peaxi162Scf00357g00730, Peaxi162Scf00358g00036, Peaxi162Scf00358g00810, Peaxi162Scf00358g01210, Peaxi162Scf00359g00118, Peaxi162Scf00360g00024, Peaxi162Scf00360g00028, Peaxi162Scf00360g00812, Peaxi162Scf00361g00115, Peaxi162Scf00361g00312, Peaxi162Scf00361g00518, Peaxi162Scf00362g00046, Peaxi162Scf00362g00431, Peaxi162Scf00362g00529, Peaxi162Scf00362g00532, Peaxi162Scf00362g00546, Peaxi162Scf00362g00634, Peaxi162Scf00362g00635, Peaxi162Scf00362g00717, Peaxi162Scf00362g00848, Peaxi162Scf00362g01036, Peaxi162Scf00363t00051,
Peaxi162Scf00364g00024, Peaxi162Scf00364g00233, Peaxi162Scf00365g00930, Peaxi162Scf00366g00528, Peaxi162Scf00366g00625, Peaxi162Scf00366g00813, Peaxi162Scf00367g00726, Peaxi162Scf00370g00058, Peaxi162Scf00370g00066, Peaxi162Scf00370g00071, Peaxi162Scf00371g01024, Peaxi162Scf00372g00061, Peaxi162Scf00372g01213, Peaxi162Scf00372g01312, Peaxi162Scf00373g00021, Peaxi162Scf00373g00032, Peaxi162Scf00373g00139, Peaxi162Scf00373g01416, Peaxi162Scf00374g00114, Peaxi162Scf00374g00514, Peaxi162Scf00374g00620, Peaxi162Scf00375g00210, Peaxi162Scf00375g00621, Peaxi162Scf00376g00836, Peaxi162Scf00377g00022,
Peaxi162Scf00377g00720, Peaxi162Scf00378g00062, Peaxi162Scf00378g00827, Peaxi162Scf00378t00082, Peaxi162Scf00379g00015, Peaxi162Scf00379g00054, Peaxi162Scf00379g00079, Peaxi162Scf00380g00219, Peaxi162Scf00381g00079, Peaxi162Scf00381g00219, Peaxi162Scf00381g00610, Peaxi162Scf00386g00010, Peaxi162Scf00386g00110, Peaxi162Scf00386g00526, Peaxi162Scf00386g00926, Peaxi162Scf00389g00028, Peaxi162Scf00389g00071, Peaxi162Scf00389g00623, Peaxi162Scf00389g00943, Peaxi162Scf00390g00079, Peaxi162Scf00390g00126, Peaxi162Scf00390g00324, Peaxi162Scf00390g00826, Peaxi162Scf00391g00076, Peaxi162Scf00391g00434,
Peaxi162Scf00392g00028, Peaxi162Scf00392g00227, Peaxi162Scf00392g00315, Peaxi162Scf00392g00731, Peaxi162Scf00392t00031, Peaxi162Scf00393g00021, Peaxi162Scf00393g00043, Peaxi162Scf00393g00517, Peaxi162Scf00394g00022, Peaxi162Scf00394g00093, Peaxi162Scf00394g00617, Peaxi162Scf00395t00071, Peaxi162Scf00397g00517, Peaxi162Scf00397g00524, Peaxi162Scf00401g00023, Peaxi162Scf00401g00037, Peaxi162Scf00401g00087, Peaxi162Scf00401g00211, Peaxi162Scf00402g00927, Peaxi162Scf00403g00031, Peaxi162Scf00403g00114, Peaxi162Scf00404g00007, Peaxi162Scf00404g00021, Peaxi162Scf00404g00025, Peaxi162Scf00404g00032,
Peaxi162Scf00404g00102, Peaxi162Scf00405g01512, Peaxi162Scf00406g00019, Peaxi162Scf00406g00111, Peaxi162Scf00407g00039, Peaxi162Scf00408g00058, Peaxi162Scf00408g00078, Peaxi162Scf00408g00841, Peaxi162Scf00413g00075, Peaxi162Scf00413g00088, Peaxi162Scf00413g00613, Peaxi162Scf00413g00614, Peaxi162Scf00416g00517, Peaxi162Scf00418g00928, Peaxi162Scf00418g01019, Peaxi162Scf00419g00024, Peaxi162Scf00419g00035, Peaxi162Scf00420g00234, Peaxi162Scf00420g00251, Peaxi162Scf00420g00252, Peaxi162Scf00420g00742, Peaxi162Scf00421g00006, Peaxi162Scf00421g00007, Peaxi162Scf00421g00021, Peaxi162Scf00421g00028,
Peaxi162Scf00421g00322, Peaxi162Scf00421g00833, Peaxi162Scf00423g00074, Peaxi162Scf00423g00132, Peaxi162Scf00423g00134, Peaxi162Scf00427g00067, Peaxi162Scf00427g00616, Peaxi162Scf00428g01027, Peaxi162Scf00429g00052, Peaxi162Scf00429g00512, Peaxi162Scf00432g00081, Peaxi162Scf00436g00007, Peaxi162Scf00436g00119, Peaxi162Scf00438g00823, Peaxi162Scf00438g00826, Peaxi162Scf00439g00529, Peaxi162Scf00440g00046, Peaxi162Scf00440g00059, Peaxi162Scf00442g00413, Peaxi162Scf00442g00524, Peaxi162Scf00442g00821, Peaxi162Scf00444g00236, Peaxi162Scf00444g00320, Peaxi162Scf00445g01021, Peaxi162Scf00446g00611,
Peaxi162Scf00450g00037, Peaxi162Scf00450g00853, Peaxi162Scf00451g00005, Peaxi162Scf00451g00424, Peaxi162Scf00455g00019, Peaxi162Scf00456g00017, Peaxi162Scf00456g00032, Peaxi162Scf00457g00004, Peaxi162Scf00457g00215, Peaxi162Scf00459g00081, Peaxi162Scf00460g00052, Peaxi162Scf00460g00511, Peaxi162Scf00461g00008, Peaxi162Scf00461g00009, Peaxi162Scf00461g00107, Peaxi162Scf00461g01117, Peaxi162Scf00463g00018, Peaxi162Scf00463g00324, Peaxi162Scf00464g00016, Peaxi162Scf00467g00612, Peaxi162Scf00467g00812, Peaxi162Scf00474g00216, Peaxi162Scf00474g00523, Peaxi162Scf00474g00612, Peaxi162Scf00476g00039,
Peaxi162Scf00476g00321, Peaxi162Scf00476g00721, Peaxi162Scf00479g00065, Peaxi162Scf00479g00119, Peaxi162Scf00480g00023, Peaxi162Scf00481g00001, Peaxi162Scf00483g00067, Peaxi162Scf00483g00513, Peaxi162Scf00486g00056, Peaxi162Scf00490g00022, Peaxi162Scf00490g00710, Peaxi162Scf00492g00012, Peaxi162Scf00493g00116, Peaxi162Scf00493g00219, Peaxi162Scf00496g00005, Peaxi162Scf00497g00076, Peaxi162Scf00498g00079, Peaxi162Scf00498g00731, Peaxi162Scf00498g00733, Peaxi162Scf00500g00034, Peaxi162Scf00503g00112, Peaxi162Scf00504g00008, Peaxi162Scf00515g00013, Peaxi162Scf00515g00315, Peaxi162Scf00516g00122,
Peaxi162Scf00516g00515, Peaxi162Scf00516g00518, Peaxi162Scf00518g00011, Peaxi162Scf00518g00043, Peaxi162Scf00518g00317, Peaxi162Scf00519g00710, Peaxi162Scf00520g00117, Peaxi162Scf00520g00221, Peaxi162Scf00521g00028, Peaxi162Scf00522g00115, Peaxi162Scf00525g00007, Peaxi162Scf00525g00079, Peaxi162Scf00527g00736, Peaxi162Scf00528g00515, Peaxi162Scf00529g00814, Peaxi162Scf00530g00003, Peaxi162Scf00531g00334, Peaxi162Scf00533g00815, Peaxi162Scf00534g00212, Peaxi162Scf00534g00610, Peaxi162Scf00535g00736, Peaxi162Scf00536g00044, Peaxi162Scf00536g00422, Peaxi162Scf00536g00711, Peaxi162Scf00536t00052,
Peaxi162Scf00537g00314, Peaxi162Scf00537g00518, Peaxi162Scf00538g00122, Peaxi162Scf00538g00230, Peaxi162Scf00538g00237, Peaxi162Scf00538g00314, Peaxi162Scf00538g00523, Peaxi162Scf00539g00007, Peaxi162Scf00539g00614, Peaxi162Scf00539g00717, Peaxi162Scf00540g00015, Peaxi162Scf00540g00037, Peaxi162Scf00540g00126, Peaxi162Scf00540g10015, Peaxi162Scf00541g00526, Peaxi162Scf00541g00538, Peaxi162Scf00541g00631, Peaxi162Scf00541t00051, Peaxi162Scf00542g00067, Peaxi162Scf00542g00622, Peaxi162Scf00543g00035, Peaxi162Scf00543g00110, Peaxi162Scf00543g00216, Peaxi162Scf00544g00313, Peaxi162Scf00545g00034,
Peaxi162Scf00546g00328, Peaxi162Scf00547g00710, Peaxi162Scf00548g00005, Peaxi162Scf00548g00113, Peaxi162Scf00548g00418, Peaxi162Scf00548g00644, Peaxi162Scf00549g00224, Peaxi162Scf00549g00436, Peaxi162Scf00550g00549, Peaxi162Scf00553g00055, Peaxi162Scf00553g00540, Peaxi162Scf00554g00420, Peaxi162Scf00555g00028, Peaxi162Scf00560g00212, Peaxi162Scf00560g00617, Peaxi162Scf00563g00316, Peaxi162Scf00563g00533, Peaxi162Scf00565g00716, Peaxi162Scf00565g00719, Peaxi162Scf00566g00051, Peaxi162Scf00566g00219, Peaxi162Scf00566g00220, Peaxi162Scf00569g00002, Peaxi162Scf00569g00315, Peaxi162Scf00569g00415,
Peaxi162Scf00569g00536, Peaxi162Scf00570g00117, Peaxi162Scf00570g00714, Peaxi162Scf00573g00063, Peaxi162Scf00574g00092, Peaxi162Scf00574g00116, Peaxi162Scf00575g00313, Peaxi162Scf00577g00411, Peaxi162Scf00579g00048, Peaxi162Scf00579g00211, Peaxi162Scf00579g00316, Peaxi162Scf00579g00319, Peaxi162Scf00579g00626, Peaxi162Scf00580g00110, Peaxi162Scf00580g00419, Peaxi162Scf00582g00015, Peaxi162Scf00582g00016, Peaxi162Scf00583g00215, Peaxi162Scf00583g00221, Peaxi162Scf00584g00013, Peaxi162Scf00584g00022, Peaxi162Scf00586g00077, Peaxi162Scf00586g00514, Peaxi162Scf00589g00224, Peaxi162Scf00597g00047,
Peaxi162Scf00597g00110, Peaxi162Scf00597g00824, Peaxi162Scf00599g00009, Peaxi162Scf00599g00123, Peaxi162Scf00603g00213, Peaxi162Scf00604g00010, Peaxi162Scf00605g00011, Peaxi162Scf00608g00322, Peaxi162Scf00608g00323, Peaxi162Scf00608g00919, Peaxi162Scf00608g00921, Peaxi162Scf00610g00014, Peaxi162Scf00611g00063, Peaxi162Scf00611g00064, Peaxi162Scf00612g00122, Peaxi162Scf00612g00210, Peaxi162Scf00613g00816, Peaxi162Scf00615g00312, Peaxi162Scf00615g00514, Peaxi162Scf00616g00315, Peaxi162Scf00618g00017, Peaxi162Scf00618g00751, Peaxi162Scf00619g00024, Peaxi162Scf00620g00921, Peaxi162Scf00621g00043,
Peaxi162Scf00622g00016, Peaxi162Scf00622g00018, Peaxi162Scf00624g00085, Peaxi162Scf00624g00914, Peaxi162Scf00624g00918, Peaxi162Scf00628g00019, Peaxi162Scf00628g00413, Peaxi162Scf00629g00026, Peaxi162Scf00629g00121, Peaxi162Scf00635g00716, Peaxi162Scf00635g00920, Peaxi162Scf00638g00002, Peaxi162Scf00643g00035, Peaxi162Scf00643g00112, Peaxi162Scf00643g00432, Peaxi162Scf00643g00645, Peaxi162Scf00646g00019, Peaxi162Scf00647g00129, Peaxi162Scf00648g00314, Peaxi162Scf00648g10013, Peaxi162Scf00650g00037, Peaxi162Scf00650g00312, Peaxi162Scf00650g00345, Peaxi162Scf00650g00346, Peaxi162Scf00650t00021,
Peaxi162Scf00652g00017, Peaxi162Scf00658g00009, Peaxi162Scf00658g00636, Peaxi162Scf00658g00811, Peaxi162Scf00661g00027, Peaxi162Scf00662g00415, Peaxi162Scf00663g00319, Peaxi162Scf00668g00119, Peaxi162Scf00668g00445, Peaxi162Scf00673g00001, Peaxi162Scf00673g00034, Peaxi162Scf00674g00213, Peaxi162Scf00676g00220, Peaxi162Scf00677g00036, Peaxi162Scf00677g00330, Peaxi162Scf00677g00336, Peaxi162Scf00678g00019, Peaxi162Scf00679g00013, Peaxi162Scf00681g00002, Peaxi162Scf00681g00331, Peaxi162Scf00681g00412, Peaxi162Scf00681g00435, Peaxi162Scf00681g00436, Peaxi162Scf00683g00023, Peaxi162Scf00683g00230,
Peaxi162Scf00683g00242, Peaxi162Scf00684g00012, Peaxi162Scf00684g00045, Peaxi162Scf00684g00231, Peaxi162Scf00684g00330, Peaxi162Scf00684g00571, Peaxi162Scf00684g00573, Peaxi162Scf00688g00361, Peaxi162Scf00688g00431, Peaxi162Scf00688g00440, Peaxi162Scf00689g00335, Peaxi162Scf00689g00559, Peaxi162Scf00691g00003, Peaxi162Scf00691g00115, Peaxi162Scf00691g00219, Peaxi162Scf00691g00222, Peaxi162Scf00691g00518, Peaxi162Scf00692g00052, Peaxi162Scf00692g00525, Peaxi162Scf00694g00430, Peaxi162Scf00694g00439, Peaxi162Scf00695g00516, Peaxi162Scf00698g00117, Peaxi162Scf00698g00417, Peaxi162Scf00699g00021,
Peaxi162Scf00699g00415, Peaxi162Scf00700g00026, Peaxi162Scf00700g00139, Peaxi162Scf00700g00421, Peaxi162Scf00700g00626, Peaxi162Scf00700g00630, Peaxi162Scf00700g10034, Peaxi162Scf00703g00234, Peaxi162Scf00704g00021, Peaxi162Scf00710g00051, Peaxi162Scf00711g00113, Peaxi162Scf00714g00528, Peaxi162Scf00715g00120, Peaxi162Scf00716g00016, Peaxi162Scf00716g00037, Peaxi162Scf00716g00110, Peaxi162Scf00720g00025, Peaxi162Scf00724g00042, Peaxi162Scf00724t00031, Peaxi162Scf00725g00414, Peaxi162Scf00732g00008, Peaxi162Scf00732g00136, Peaxi162Scf00732g00233, Peaxi162Scf00732g10014, Peaxi162Scf00739g00126,
Peaxi162Scf00739g00431, Peaxi162Scf00740g00124, Peaxi162Scf00740g00432, Peaxi162Scf00740t00021, Peaxi162Scf00744g00017, Peaxi162Scf00744g00024, Peaxi162Scf00744g00220, Peaxi162Scf00744g00336, Peaxi162Scf00745g00016, Peaxi162Scf00745g00846, Peaxi162Scf00748g00096, Peaxi162Scf00750g00057, Peaxi162Scf00751t00061, Peaxi162Scf00753g00064, Peaxi162Scf00753g00331, Peaxi162Scf00757g00315, Peaxi162Scf00761g00039, Peaxi162Scf00761g00071, Peaxi162Scf00763g00122, Peaxi162Scf00763g00230, Peaxi162Scf00763g00325, Peaxi162Scf00763g00330, Peaxi162Scf00763g00434, Peaxi162Scf00764g00013, Peaxi162Scf00766g00213,
Peaxi162Scf00767g00521, Peaxi162Scf00770g00128, Peaxi162Scf00772g00016, Peaxi162Scf00773g00013, Peaxi162Scf00774g00121, Peaxi162Scf00776g00227, Peaxi162Scf00778g00313, Peaxi162Scf00780g01013, Peaxi162Scf00783g00313, Peaxi162Scf00783g00342, Peaxi162Scf00786g00018, Peaxi162Scf00786g00440, Peaxi162Scf00788g10013, Peaxi162Scf00789g00012, Peaxi162Scf00789g00411, Peaxi162Scf00789g00533, Peaxi162Scf00791g00011, Peaxi162Scf00791g00023, Peaxi162Scf00797g00115, Peaxi162Scf00799g00311, Peaxi162Scf00802g00028, Peaxi162Scf00802g00113, Peaxi162Scf00803g00014, Peaxi162Scf00803g00118, Peaxi162Scf00803g00219,
Peaxi162Scf00803g00223, Peaxi162Scf00809g00002, Peaxi162Scf00811g00111, Peaxi162Scf00811g00222, Peaxi162Scf00811g00441, Peaxi162Scf00814g00228, Peaxi162Scf00815g00348, Peaxi162Scf00818g00014, Peaxi162Scf00818g00526, Peaxi162Scf00819g00419, Peaxi162Scf00820g00019, Peaxi162Scf00824g00019, Peaxi162Scf00825g00016, Peaxi162Scf00825g00123, Peaxi162Scf00826g00012, Peaxi162Scf00826g00022, Peaxi162Scf00828g00415, Peaxi162Scf00832g00326, Peaxi162Scf00836g00035, Peaxi162Scf00836g00112, Peaxi162Scf00836g00219, Peaxi162Scf00836g00311, Peaxi162Scf00839g00013, Peaxi162Scf00840t00042, Peaxi162Scf00844g00039,
Peaxi162Scf00848g00318, Peaxi162Scf00853g00424, Peaxi162Scf00855g00210, Peaxi162Scf00858g00012, Peaxi162Scf00861g00325, Peaxi162Scf00870g00003, Peaxi162Scf00870g00011, Peaxi162Scf00876g00115, Peaxi162Scf00876g00221, Peaxi162Scf00877g00125, Peaxi162Scf00879g00019, Peaxi162Scf00880g00321, Peaxi162Scf00881g00227, Peaxi162Scf00883g01013, Peaxi162Scf00891g00219, Peaxi162Scf00892g00009, Peaxi162Scf00892g00123, Peaxi162Scf00894g00002, Peaxi162Scf00895g00113, Peaxi162Scf00901g00420, Peaxi162Scf00904g00003, Peaxi162Scf00904g00008, Peaxi162Scf00904g00122, Peaxi162Scf00904g00132, Peaxi162Scf00904g00476,
Peaxi162Scf00907g00121, Peaxi162Scf00909g00014, Peaxi162Scf00911g00316, Peaxi162Scf00912g00006, Peaxi162Scf00912g00019, Peaxi162Scf00913g00019, Peaxi162Scf00914g00315, Peaxi162Scf00918g00055, Peaxi162Scf00919g00432, Peaxi162Scf00920g00026, Peaxi162Scf00921g00239, Peaxi162Scf00922g00016, Peaxi162Scf00925g00327, Peaxi162Scf00931g00036, Peaxi162Scf00931g00119, Peaxi162Scf00932g00007, Peaxi162Scf00932t00021, Peaxi162Scf00934g00140, Peaxi162Scf00937g00117, Peaxi162Scf00937g00312, Peaxi162Scf00937g00322, Peaxi162Scf00942g00021, Peaxi162Scf00944g00023, Peaxi162Scf00947g00115, Peaxi162Scf00948g00019,
Peaxi162Scf00948g00026, Peaxi162Scf00951g00330, Peaxi162Scf00957g00326, Peaxi162Scf00957t00031, Peaxi162Scf00958g00520, Peaxi162Scf00959g00023, Peaxi162Scf00959g00317, Peaxi162Scf00964g00140, Peaxi162Scf00968g00313, Peaxi162Scf00972g00018, Peaxi162Scf00980g00008, Peaxi162Scf00981g00113, Peaxi162Scf00983g00015, Peaxi162Scf00986g00115, Peaxi162Scf00987g00011, Peaxi162Scf00988g00324, Peaxi162Scf00991g00324, Peaxi162Scf00993g00007, Peaxi162Scf00995g00328, Peaxi162Scf00998g00028, Peaxi162Scf00998g00033, Peaxi162Scf01003g00015, Peaxi162Scf01010g00124, Peaxi162Scf01011g00213, Peaxi162Scf01015g00114,
Peaxi162Scf01018g00005, Peaxi162Scf01021g00029, Peaxi162Scf01022g00322, Peaxi162Scf01026g00001, Peaxi162Scf01035g00220, Peaxi162Scf01038g00013, Peaxi162Scf01038g00137, Peaxi162Scf01039g00126, Peaxi162Scf01042g00022, Peaxi162Scf01042g00111, Peaxi162Scf01049g00011, Peaxi162Scf01049g00047, Peaxi162Scf01050g00232, Peaxi162Scf01052g00002, Peaxi162Scf01053g00033, Peaxi162Scf01054g00032, Peaxi162Scf01058g00154, Peaxi162Scf01061g00130, Peaxi162Scf01063g00223, Peaxi162Scf01066g00011, Peaxi162Scf01070g00016, Peaxi162Scf01073g00030, Peaxi162Scf01073g00117, Peaxi162Scf01079g00221, Peaxi162Scf01082g00113,
Peaxi162Scf01084g00119, Peaxi162Scf01086g00153, Peaxi162Scf01087g00125, Peaxi162Scf01096g00025, Peaxi162Scf01097g00313, Peaxi162Scf01099g00011, Peaxi162Scf01099g00015, Peaxi162Scf01107g00003, Peaxi162Scf01108g00110, Peaxi162Scf01114g00116, Peaxi162Scf01115g00013, Peaxi162Scf01115g00115, Peaxi162Scf01116g00015, Peaxi162Scf01122g00018, Peaxi162Scf01132g00021, Peaxi162Scf01132g00127, Peaxi162Scf01132g00227, Peaxi162Scf01132g00339, Peaxi162Scf01132g00342, Peaxi162Scf01141g00126, Peaxi162Scf01142g00019, Peaxi162Scf01149g00018, Peaxi162Scf01149g00113, Peaxi162Scf01159g00226, Peaxi162Scf01160g00146,
Peaxi162Scf01160g00149, Peaxi162Scf01168g00013, Peaxi162Scf01192g00316, Peaxi162Scf01194g00014, Peaxi162Scf01196g00022, Peaxi162Scf01205g00112, Peaxi162Scf01208g00149, Peaxi162Scf01211g00137, Peaxi162Scf01216g00047, Peaxi162Scf01216g00052, Peaxi162Scf01216g00058, Peaxi162Scf01216g00064, Peaxi162Scf01217g00015, Peaxi162Scf01217g00112, Peaxi162Scf01218g00211, Peaxi162Scf01233g00113, Peaxi162Scf01238g00003, Peaxi162Scf01238g00010, Peaxi162Scf01238g00116, Peaxi162Scf01238g00221, Peaxi162Scf01238g00224, Peaxi162Scf01242g00012, Peaxi162Scf01242g00035, Peaxi162Scf01246g00007, Peaxi162Scf01253g00002,
Peaxi162Scf01254g00029, Peaxi162Scf01261g00013, Peaxi162Scf01270g00111, Peaxi162Scf01274g00013, Peaxi162Scf01280g00024, Peaxi162Scf01290g00028, Peaxi162Scf01292g00029, Peaxi162Scf01294g00015, Peaxi162Scf01294g00121, Peaxi162Scf01294g00240, Peaxi162Scf01302g00034, Peaxi162Scf01305g00027, Peaxi162Scf01311g00015, Peaxi162Scf01311g00016, Peaxi162Scf01311g00019, Peaxi162Scf01311g00021, Peaxi162Scf01311g00022, Peaxi162Scf01311g00120, Peaxi162Scf01311g00122, Peaxi162Scf01311g00124, Peaxi162Scf01312g00070, Peaxi162Scf01313g00029, Peaxi162Scf01316g00017, Peaxi162Scf01327g00121, Peaxi162Scf01327g00136,
Peaxi162Scf01329g00020, Peaxi162Scf01336g00022, Peaxi162Scf01343g00111, Peaxi162Scf01350g00020, Peaxi162Scf01363g00024, Peaxi162Scf01363g00034, Peaxi162Scf01364g00001, Peaxi162Scf01364g00011, Peaxi162Scf01365g00026, Peaxi162Scf01365g00029, Peaxi162Scf01370g00022, Peaxi162Scf01385g00030, Peaxi162Scf01388g00003, Peaxi162Scf01388g00018, Peaxi162Scf01391g00116, Peaxi162Scf01409g00017, Peaxi162Scf01445g00008, Peaxi162Scf01481g00018, Peaxi162Scf01530g00011, Peaxi162Scf01530g00040, Peaxi162Scf01533g00027, Peaxi162Scf01600g00023, Peaxi162Scf01604g00015, Peaxi162Scf01607g00114, Peaxi162Scf01623g00014,
Peaxi162Scf01636g00008, Peaxi162Scf01650g00038, Peaxi162Scf01651g00004, Peaxi162Scf01658g00005, Peaxi162Scf01694g00015, Peaxi162Scf01694g00019, Peaxi162Scf01730g00015, Peaxi162Scf01730g00016, Peaxi162Scf01732g00023, Peaxi162Scf01807g00002, Peaxi162Scf01826g00011, Peaxi162Scf01838g00001, Peaxi162Scf01890g00025, Peaxi162Scf01896g00001, Peaxi162Scf01938g00005, Peaxi162Scf02133g00022, Peaxi162Scf02201g00002, Peaxi162Scf02754g00014, Peaxi162Scf03110g00001, Peaxi162Scf03271g00006, Peaxi162Scf03271g00013, Peaxi162Scf03377g00003, Peaxi162Scf03664g00001, Peaxi162Scf22270g00001, Peaxi162Scf23464g00001,
Peaxi162Scf41243g00005, Peaxi162Scf76420g00006, Peaxi162Scf77303g00001
